Organism: Chitinophaga tropicalis. Proteins placed by automatic annotation (unreviewed entries).

Sub-pathway: glutaryl-CoA from L-lysine
Step 6 of 6: dihydrolipoyllysine-residue succinyltransferase (EC 2.3.1.61). Genes: odhB (GO493_20885, A0A7K1U8Y1)
  N(6)-[(R)-dihydrolipoyl]-L-lysyl-[protein] + succinyl-CoA = N(6)-[(R)-S(8)-succinyldihydrolipoyl]-L-lysyl-[protein] + CoA [RHEA:15213]

Pathway: L-lysine degradation via saccharopine pathway (amino-acid degradation) in Chitinophaga tropicalis.
